UDP-α-D-galacturonate biosynthesis I (from UDP-D-glucuronate)

Organism: Medicago truncatula
Source: MtruncatulaCyc table of 20230103 (computationally predicted pathway/genome database)

Identifier: PWY-4861
Synonyms: UDP-galacturonic acid biosynthesis; UDP-GalA biosynthesis; UDP-D-galacturonate biosynthesis I (from UDP-D-glucuronate)
Pathway class: UDP-sugar Biosynthesis
Evidence in the reference record: computational

Summary (from the reference record of this pathway):
General Information: Galacturonate (GalA) is a major sugar residue of plant polysaccharides and a minor component of some plant arabinogalactan proteins [PMID 8727785]. GalA is also found in various cell-surface polysaccharides of different Gram-negative and Gram-positive bacteria (for review, see [PMID 15563616]). The incorporation of GalA into those polysaccharides is performed by transfer of the GalA residue from its activated nucleotide-sugar form: UDP-α-D-galacturonate (UDP-GalA). This nucleotide sugar is formed through the conversion of UDP-α-D-glucuronate (UDP-GlcA) to UDP-GalA by a nucleotide-sugar 4-epimerase. For some plants, the UDP-α-D-glucuronate biosynthesis (from myo-inositol) leading to the formation of UDP-GlcA from myo-inositol was shown to be a major source of UDP-GalA. However, myo-inositol is not always a quantitatively important source of carbon for cell wall uronide and pentose units.

Reaction steps:
1. UDP-α-D-glucuronate => UDP-α-D-galacturonate (EC 5.1.3.6; UDP-GLUCURONATE-4-EPIMERASE-RXN)
   enzyme: UDP-glucuronate 4-epimerase, encoded by MtrunA17_Chr3g0121661, MtrunA17_Chr4g0011281, MtrunA17_Chr4g0056941, MtrunA17_Chr4g0073351, MtrunA17_Chr5g0398811, MtrunA17_Chr7g0230291

Genes (6): MtrunA17_Chr3g0121661, MtrunA17_Chr4g0011281, MtrunA17_Chr4g0056941, MtrunA17_Chr4g0073351, MtrunA17_Chr5g0398811, MtrunA17_Chr7g0230291
